Organism: Sphaerisporangium album. Proteins placed by automatic annotation (unreviewed entries).

Sub-pathway: sn-glycerol 3-phosphate from glycerol
Step 1 of 1: glycerol kinase (EC 2.7.1.30). Genes: glpK (DQ384_05760, A0A367FNS8)
  glycerol + ATP = sn-glycerol 3-phosphate + ADP + H(+) [RHEA:21644]

Pathway: glycerol degradation via glycerol kinase pathway (polyol metabolism) in Sphaerisporangium album.
